Zpz_sc01013.1.g00090.1.am.mk targets (part 3 of 7)
Zoysia pacifica, PlantRegMap

Method: promoter motif matches that lie in conserved elements or pass the FunTFBS conservation filter

Targets with a motif in a conserved element, continued:
Zpz_sc00060.1.g00720.1.am.mk Zpz_sc00060.1.g00930.1.am.mkhc Zpz_sc00062.1.g00070.1.sm.mkhc Zpz_sc00062.1.g00170.1.sm.mkhc Zpz_sc00062.1.g00330.1.am.mkhc Zpz_sc00062.1.g00560.1.am.mkhc Zpz_sc00063.1.g00410.1.am.mk Zpz_sc00063.1.g00470.1.sm.mkhc Zpz_sc00064.1.g00290.1.am.mkhc Zpz_sc00064.1.g00390.1.am.mkhc Zpz_sc00066.1.g00010.1.sm.mk Zpz_sc00066.1.g00090.1.sm.mk Zpz_sc00066.1.g00110.1.sm.mk Zpz_sc00067.1.g00270.1.sm.mk Zpz_sc00068.1.g00400.1.sm.mkhc Zpz_sc00069.1.g00090.1.am.mk Zpz_sc00069.1.g00110.1.sm.mk Zpz_sc00069.1.g00600.1.sm.mkhc Zpz_sc00069.1.g00640.1.sm.mk Zpz_sc00069.1.g00670.1.am.mkhc Zpz_sc00071.1.g00070.1.sm.mk Zpz_sc00071.1.g00180.1.am.mk Zpz_sc00071.1.g00220.1.sm.mkhc Zpz_sc00071.1.g00270.1.am.mk Zpz_sc00072.1.g00220.1.sm.mkhc
Zpz_sc00072.1.g00250.1.sm.mkhc Zpz_sc00072.1.g00270.1.am.mkhc Zpz_sc00073.1.g00010.1.am.mk Zpz_sc00073.1.g00370.1.sm.mkhc Zpz_sc00074.1.g00200.1.am.mk Zpz_sc00074.1.g00300.1.sm.mkhc Zpz_sc00074.1.g00400.1.sm.mkhc Zpz_sc00075.1.g00230.1.am.mk Zpz_sc00075.1.g00240.1.sm.mkhc Zpz_sc00077.1.g00070.1.am.mk Zpz_sc00077.1.g00120.1.sm.mkhc Zpz_sc00077.1.g00170.1.sm.mk Zpz_sc00077.1.g00290.1.sm.mkhc Zpz_sc00077.1.g00390.1.am.mkhc Zpz_sc00077.1.g00520.1.am.mkhc Zpz_sc00077.1.g00740.1.sm.mk Zpz_sc00077.1.g00850.1.sm.mkhc Zpz_sc00077.1.g00860.1.am.mk Zpz_sc00079.1.g00060.1.sm.mkhc Zpz_sc00079.1.g00150.1.am.mk Zpz_sc00079.1.g00160.1.sm.mkhc Zpz_sc00079.1.g00400.1.am.mk Zpz_sc00079.1.g00480.1.sm.mkhc Zpz_sc00079.1.g00570.1.sm.mk Zpz_sc00080.1.g00180.1.sm.mk
Zpz_sc00080.1.g00190.1.sm.mk Zpz_sc00080.1.g00210.1.sm.mkhc Zpz_sc00083.1.g00150.1.sm.mkhc Zpz_sc00083.1.g00250.1.sm.mkhc Zpz_sc00083.1.g00300.1.am.mk Zpz_sc00084.1.g00160.1.sm.mkhc Zpz_sc00084.1.g00170.1.sm.mkhc Zpz_sc00084.1.g00230.1.sm.mkhc Zpz_sc00084.1.g00330.1.sm.mk Zpz_sc00084.1.g00450.1.sm.mkhc Zpz_sc00084.1.g00510.1.sm.mkhc Zpz_sc00084.1.g00660.1.am.mkhc Zpz_sc00084.1.g00690.1.sm.mkhc Zpz_sc00086.1.g00080.1.sm.mk Zpz_sc00086.1.g00300.1.sm.mk Zpz_sc00086.1.g00390.1.sm.mk Zpz_sc00086.1.g00430.1.am.mk Zpz_sc00086.1.g00540.1.sm.mkhc Zpz_sc00086.1.g00700.1.sm.mkhc Zpz_sc00086.1.g00750.1.am.mk Zpz_sc00087.1.g00230.1.sm.mk Zpz_sc00088.1.g00020.1.sm.mk Zpz_sc00088.1.g00030.1.sm.mkhc Zpz_sc00088.1.g00210.1.am.mkhc Zpz_sc00088.1.g00230.1.sm.mkhc
Zpz_sc00088.1.g00340.1.sm.mkhc Zpz_sc00088.1.g00350.1.am.mk Zpz_sc00088.1.g00440.1.sm.mkhc Zpz_sc00088.1.g00510.1.am.mk Zpz_sc00088.1.g00520.1.am.mk Zpz_sc00088.1.g00550.1.sm.mkhc Zpz_sc00088.1.g00580.1.am.mk Zpz_sc00088.1.g00660.1.sm.mkhc Zpz_sc00089.1.g00080.1.sm.mkhc Zpz_sc00089.1.g00090.1.am.mkhc Zpz_sc00090.1.g00080.1.am.mk Zpz_sc00090.1.g00380.1.sm.mkhc Zpz_sc00090.1.g00420.1.am.mk Zpz_sc00090.1.g00530.1.am.mk Zpz_sc00090.1.g00580.1.am.mk Zpz_sc00090.1.g00630.1.am.mk Zpz_sc00090.1.g00690.1.am.mk Zpz_sc00091.1.g00110.1.sm.mkhc Zpz_sc00091.1.g00220.1.am.mk Zpz_sc00091.1.g00380.1.am.mk Zpz_sc00091.1.g00390.1.sm.mk Zpz_sc00091.1.g00660.1.sm.mk Zpz_sc00092.1.g00030.1.am.mk Zpz_sc00092.1.g00170.1.am.mk Zpz_sc00092.1.g00260.1.sm.mkhc
Zpz_sc00092.1.g00470.1.am.mkhc Zpz_sc00093.1.g00050.1.sm.mk Zpz_sc00095.1.g00090.1.am.mk Zpz_sc00095.1.g00210.1.sm.mkhc Zpz_sc00095.1.g00270.1.am.mkhc Zpz_sc00095.1.g00420.1.am.mk Zpz_sc00095.1.g00440.1.sm.mkhc Zpz_sc00095.1.g00480.1.am.mk Zpz_sc00095.1.g00490.1.sm.mkhc Zpz_sc00095.1.g00500.1.sm.mkhc Zpz_sc00095.1.g00730.1.sm.mkhc Zpz_sc00095.1.g00740.1.am.mk Zpz_sc00096.1.g00020.1.sm.mkhc Zpz_sc00096.1.g00160.1.am.mk Zpz_sc00096.1.g00180.1.sm.mk Zpz_sc00096.1.g00190.1.sm.mk Zpz_sc00096.1.g00200.1.sm.mkhc Zpz_sc00096.1.g00240.1.sm.mk Zpz_sc00096.1.g00250.1.sm.mkhc Zpz_sc00096.1.g00380.1.am.mk Zpz_sc00096.1.g00390.1.am.mk Zpz_sc00096.1.g00400.1.sm.mk Zpz_sc00096.1.g00480.1.am.mk Zpz_sc00096.1.g00550.1.sm.mk Zpz_sc00096.1.g00590.1.am.mkhc
Zpz_sc00097.1.g00050.1.sm.mkhc Zpz_sc00097.1.g00070.1.am.mk Zpz_sc00097.1.g00120.1.sm.mkhc Zpz_sc00097.1.g00160.1.sm.mkhc Zpz_sc00097.1.g00200.1.sm.mkhc Zpz_sc00097.1.g00270.1.sm.mkhc Zpz_sc00097.1.g00400.1.sm.mkhc Zpz_sc00097.1.g00560.1.sm.mkhc Zpz_sc00097.1.g00630.1.am.mk Zpz_sc00097.1.g00650.1.sm.mkhc Zpz_sc00097.1.g00800.1.sm.mk Zpz_sc00097.1.g00830.1.sm.mk Zpz_sc00099.1.g00170.1.sm.mk Zpz_sc00101.1.g00010.1.sm.mkhc Zpz_sc00101.1.g00230.1.sm.mk Zpz_sc00102.1.g00170.1.sm.mkhc Zpz_sc00103.1.g00150.1.sm.mk Zpz_sc00103.1.g00160.1.sm.mkhc Zpz_sc00103.1.g00170.1.am.mk Zpz_sc00103.1.g00250.1.sm.mkhc Zpz_sc00103.1.g00600.1.sm.mk Zpz_sc00103.1.g00620.1.sm.mkhc Zpz_sc00103.1.g00630.1.sm.mkhc Zpz_sc00103.1.g00730.1.am.mk Zpz_sc00104.1.g00180.1.sm.mkhc
Zpz_sc00104.1.g00190.1.sm.mkhc Zpz_sc00104.1.g00290.1.sm.mkhc Zpz_sc00104.1.g00510.1.sm.mk Zpz_sc00104.1.g00530.1.sm.mkhc Zpz_sc00104.1.g00580.1.am.mk Zpz_sc00104.1.g00610.1.am.mk Zpz_sc00104.1.g00630.1.am.mk Zpz_sc00104.1.g00640.1.am.mk Zpz_sc00104.1.g00670.1.sm.mk Zpz_sc00105.1.g00060.1.sm.mk Zpz_sc00105.1.g00080.1.sm.mkhc Zpz_sc00105.1.g00150.1.sm.mk Zpz_sc00105.1.g00330.1.am.mk Zpz_sc00106.1.g00090.1.am.mk Zpz_sc00107.1.g00200.1.am.mkhc Zpz_sc00107.1.g00220.1.am.mkhc Zpz_sc00107.1.g00400.1.am.mk Zpz_sc00107.1.g00470.1.sm.mkhc Zpz_sc00107.1.g00510.1.sm.mk Zpz_sc00108.1.g00280.1.es.mkhc Zpz_sc00108.1.g00480.1.am.mk Zpz_sc00108.1.g00540.1.sm.mkhc Zpz_sc00108.1.g00620.1.am.mk Zpz_sc00109.1.g00260.1.sm.mkhc Zpz_sc00109.1.g00310.1.am.mk
Zpz_sc00109.1.g00330.1.sm.mk Zpz_sc00109.1.g00380.1.am.mk Zpz_sc00109.1.g00410.1.am.mk Zpz_sc00109.1.g00420.1.am.mk Zpz_sc00109.1.g00530.1.sm.mkhc Zpz_sc00109.1.g00540.1.sm.mkhc Zpz_sc00109.1.g00560.1.sm.mkhc Zpz_sc00109.1.g00640.1.sm.mkhc Zpz_sc00110.1.g00390.1.am.mk Zpz_sc00110.1.g00550.1.sm.mkhc Zpz_sc00110.1.g00560.1.sm.mkhc Zpz_sc00110.1.g00610.1.am.mkhc Zpz_sc00111.1.g00110.1.sm.mkhc Zpz_sc00111.1.g00120.1.am.mk Zpz_sc00111.1.g00150.1.am.mk Zpz_sc00111.1.g00160.1.am.mkhc Zpz_sc00111.1.g00230.1.am.mk Zpz_sc00111.1.g00290.1.sm.mk Zpz_sc00111.1.g00310.1.sm.mk Zpz_sc00111.1.g00440.1.sm.mkhc Zpz_sc00111.1.g00460.1.am.mk Zpz_sc00112.1.g00080.1.am.mk Zpz_sc00113.1.g00180.1.am.mkhc Zpz_sc00113.1.g00260.1.am.mk Zpz_sc00113.1.g00270.1.am.mk
Zpz_sc00113.1.g00320.1.am.mk Zpz_sc00113.1.g00330.1.am.mk Zpz_sc00113.1.g00340.1.am.mk Zpz_sc00113.1.g00470.1.am.mk Zpz_sc00113.1.g00510.1.sm.mkhc Zpz_sc00113.1.g00520.1.am.mk Zpz_sc00113.1.g00530.1.am.mk Zpz_sc00113.1.g00590.1.am.mkhc Zpz_sc00113.1.g00630.1.sm.mkhc Zpz_sc00113.1.g00660.1.sm.mkhc Zpz_sc00113.1.g00670.1.sm.mkhc Zpz_sc00114.1.g00040.1.sm.mk Zpz_sc00115.1.g00050.1.sm.mk Zpz_sc00115.1.g00070.1.sm.mk Zpz_sc00115.1.g00080.1.sm.mkhc Zpz_sc00115.1.g00130.1.sm.mkhc Zpz_sc00115.1.g00180.1.am.mk Zpz_sc00115.1.g00230.1.am.mk Zpz_sc00115.1.g00240.1.sm.mkhc Zpz_sc00115.1.g00250.1.sm.mkhc Zpz_sc00115.1.g00310.1.sm.mkhc Zpz_sc00115.1.g00320.1.sm.mk Zpz_sc00115.1.g00400.1.sm.mkhc Zpz_sc00115.1.g00410.1.sm.mk Zpz_sc00115.1.g00580.1.am.mk
Zpz_sc00117.1.g00060.1.am.mk Zpz_sc00117.1.g00110.1.sm.mkhc Zpz_sc00117.1.g00180.1.am.mk Zpz_sc00117.1.g00190.1.am.mk Zpz_sc00117.1.g00410.1.am.mkhc Zpz_sc00119.1.g00030.1.am.mk Zpz_sc00119.1.g00040.1.sm.mk Zpz_sc00119.1.g00050.1.am.mk Zpz_sc00119.1.g00060.1.am.mk Zpz_sc00120.1.g00020.1.am.mk Zpz_sc00120.1.g00030.1.am.mk Zpz_sc00120.1.g00190.1.sm.mk Zpz_sc00120.1.g00370.1.am.mk Zpz_sc00120.1.g00390.1.sm.mkhc Zpz_sc00120.1.g00560.1.sm.mkhc Zpz_sc00120.1.g00700.1.sm.mkhc Zpz_sc00121.1.g00220.1.sm.mkhc Zpz_sc00121.1.g00330.1.am.mk Zpz_sc00121.1.g00340.1.sm.mk Zpz_sc00121.1.g00400.1.sm.mkhc Zpz_sc00121.1.g00410.1.sm.mkhc Zpz_sc00121.1.g00530.1.am.mkhc Zpz_sc00121.1.g00540.1.am.mk Zpz_sc00121.1.g00560.1.sm.mkhc Zpz_sc00121.1.g00590.1.sm.mkhc
Zpz_sc00121.1.g00630.1.am.mkhc Zpz_sc00121.1.g00680.1.sm.mkhc Zpz_sc00123.1.g00150.1.am.mkhc Zpz_sc00123.1.g00200.1.sm.mk Zpz_sc00124.1.g00030.1.sm.mkhc Zpz_sc00124.1.g00160.1.sm.mkhc Zpz_sc00124.1.g00170.1.sm.mk Zpz_sc00124.1.g00180.1.sm.mk Zpz_sc00124.1.g00310.1.am.mk Zpz_sc00124.1.g00340.1.am.mk Zpz_sc00124.1.g00440.1.sm.mk Zpz_sc00124.1.g00590.1.sm.mkhc Zpz_sc00124.1.g00760.1.sm.mkhc Zpz_sc00125.1.g00340.1.sm.mkhc Zpz_sc00125.1.g00350.1.sm.mkhc Zpz_sc00125.1.g00370.1.sm.mk Zpz_sc00127.1.g00050.1.sm.mkhc Zpz_sc00127.1.g00470.1.sm.mkhc Zpz_sc00127.1.g00480.1.sm.mkhc Zpz_sc00127.1.g00560.1.sm.mk Zpz_sc00128.1.g00100.1.sm.mkhc Zpz_sc00130.1.g00180.1.sm.mkhc Zpz_sc00130.1.g00240.1.am.mk Zpz_sc00130.1.g00250.1.sm.mkhc Zpz_sc00130.1.g00270.1.sm.mkhc
Zpz_sc00130.1.g00380.1.sm.mkhc Zpz_sc00130.1.g00450.1.sm.mkhc Zpz_sc00130.1.g00630.1.am.mk Zpz_sc00132.1.g00110.1.am.mk Zpz_sc00132.1.g00220.1.am.mkhc Zpz_sc00132.1.g00340.1.sm.mkhc Zpz_sc00132.1.g00380.1.es.mkhc Zpz_sc00132.1.g00530.1.sm.mk Zpz_sc00132.1.g00650.1.am.mk Zpz_sc00134.1.g00310.1.sm.mkhc Zpz_sc00134.1.g00510.1.sm.mk Zpz_sc00134.1.g00520.1.sm.mkhc Zpz_sc00134.1.g00550.1.sm.mkhc Zpz_sc00134.1.g00600.1.sm.mk Zpz_sc00134.1.g00660.1.am.mk Zpz_sc00134.1.g00740.1.am.mk Zpz_sc00135.1.g00030.1.am.mk Zpz_sc00135.1.g00300.1.am.mk Zpz_sc00135.1.g00370.1.am.mk Zpz_sc00137.1.g00050.1.sm.mk Zpz_sc00137.1.g00310.1.sm.mk Zpz_sc00137.1.g00410.1.am.mk Zpz_sc00138.1.g00100.1.sm.mkhc Zpz_sc00138.1.g00150.1.sm.mkhc Zpz_sc00139.1.g00260.1.sm.mk
Zpz_sc00140.1.g00090.1.am.mk Zpz_sc00140.1.g00140.1.sm.mkhc Zpz_sc00140.1.g00240.1.sm.mk Zpz_sc00140.1.g00370.1.sm.mk Zpz_sc00140.1.g00490.1.am.mkhc Zpz_sc00141.1.g00450.1.am.mk Zpz_sc00142.1.g00050.1.am.mkhc Zpz_sc00142.1.g00060.1.sm.mkhc Zpz_sc00142.1.g00280.1.sm.mkhc Zpz_sc00142.1.g00490.1.am.mkhc Zpz_sc00142.1.g00550.1.sm.mkhc Zpz_sc00142.1.g00710.1.sm.mk Zpz_sc00142.1.g00720.1.am.mk Zpz_sc00143.1.g00190.1.sm.mk Zpz_sc00143.1.g00250.1.sm.mkhc Zpz_sc00143.1.g00540.1.sm.mkhc Zpz_sc00143.1.g00550.1.sm.mk Zpz_sc00143.1.g00560.1.sm.mk Zpz_sc00143.1.g00570.1.sm.mkhc Zpz_sc00144.1.g00160.1.sm.mkhc Zpz_sc00145.1.g00050.1.am.mk Zpz_sc00145.1.g00090.1.sm.mk Zpz_sc00145.1.g00150.1.am.mk Zpz_sc00145.1.g00240.1.sm.mkhc Zpz_sc00145.1.g00330.1.sm.mk
Zpz_sc00145.1.g00370.1.sm.mkhc Zpz_sc00145.1.g00390.1.am.mk Zpz_sc00145.1.g00400.1.am.mk Zpz_sc00145.1.g00560.1.sm.mkhc Zpz_sc00146.1.g00050.1.am.mk Zpz_sc00146.1.g00100.1.am.mk Zpz_sc00146.1.g00410.1.sm.mkhc Zpz_sc00146.1.g00550.1.sm.mkhc Zpz_sc00146.1.g00580.1.sm.mkhc Zpz_sc00146.1.g00590.1.sm.mkhc Zpz_sc00146.1.g00600.1.sm.mk Zpz_sc00148.1.g00050.1.sm.mkhc Zpz_sc00148.1.g00120.1.sm.mkhc Zpz_sc00148.1.g00130.1.sm.mk Zpz_sc00148.1.g00230.1.am.mkhc Zpz_sc00148.1.g00320.1.sm.mk Zpz_sc00148.1.g00330.1.es.mkhc Zpz_sc00148.1.g00380.1.sm.mkhc Zpz_sc00148.1.g00390.1.sm.mkhc Zpz_sc00148.1.g00460.1.sm.mkhc Zpz_sc00148.1.g00550.1.sm.mkhc Zpz_sc00148.1.g00600.1.am.mk Zpz_sc00149.1.g00100.1.sm.mk Zpz_sc00149.1.g00270.1.sm.mk Zpz_sc00149.1.g00420.1.sm.mk
Zpz_sc00149.1.g00430.1.am.mk Zpz_sc00150.1.g00110.1.am.mk Zpz_sc00150.1.g00230.1.am.mk Zpz_sc00150.1.g00240.1.sm.mk Zpz_sc00150.1.g00260.1.am.mk Zpz_sc00150.1.g00300.1.sm.mkhc Zpz_sc00150.1.g00450.1.sm.mkhc Zpz_sc00150.1.g00460.1.am.mk Zpz_sc00150.1.g00470.1.am.mk Zpz_sc00150.1.g00510.1.sm.mkhc Zpz_sc00154.1.g00130.1.sm.mk Zpz_sc00154.1.g00250.1.sm.mk Zpz_sc00155.1.g00030.1.am.mkhc Zpz_sc00155.1.g00180.1.am.mk Zpz_sc00155.1.g00190.1.sm.mk Zpz_sc00155.1.g00200.1.am.mkhc Zpz_sc00155.1.g00330.1.am.mkhc Zpz_sc00155.1.g00350.1.am.mk Zpz_sc00155.1.g00360.1.am.mkhc Zpz_sc00155.1.g00500.1.am.mk Zpz_sc00157.1.g00050.1.sm.mk Zpz_sc00157.1.g00070.1.sm.mk Zpz_sc00157.1.g00220.1.am.mk Zpz_sc00157.1.g00280.1.sm.mkhc Zpz_sc00157.1.g00290.1.am.mk
Zpz_sc00157.1.g00510.1.am.mk Zpz_sc00157.1.g00610.1.sm.mk Zpz_sc00157.1.g00630.1.am.mkhc Zpz_sc00158.1.g00010.1.sm.mk Zpz_sc00158.1.g00090.1.am.mkhc Zpz_sc00158.1.g00220.1.sm.mkhc Zpz_sc00159.1.g00060.1.am.mk Zpz_sc00159.1.g00070.1.am.mk Zpz_sc00159.1.g00090.1.sm.mkhc Zpz_sc00159.1.g00120.1.am.mk Zpz_sc00160.1.g00160.1.sm.mkhc Zpz_sc00160.1.g00340.1.sm.mkhc Zpz_sc00160.1.g00390.1.sm.mkhc Zpz_sc00161.1.g00030.1.sm.mkhc Zpz_sc00161.1.g00040.1.sm.mkhc Zpz_sc00161.1.g00060.1.am.mk Zpz_sc00161.1.g00070.1.sm.mk Zpz_sc00161.1.g00140.1.am.mkhc Zpz_sc00161.1.g00180.1.sm.mkhc Zpz_sc00161.1.g00220.1.sm.mkhc Zpz_sc00161.1.g00260.1.am.mk Zpz_sc00161.1.g00300.1.sm.mkhc Zpz_sc00161.1.g00540.1.am.mk Zpz_sc00161.1.g00640.1.sm.mk Zpz_sc00164.1.g00160.1.am.mk
Zpz_sc00164.1.g00170.1.sm.mk Zpz_sc00164.1.g00250.1.sm.mk Zpz_sc00164.1.g00260.1.sm.mkhc Zpz_sc00164.1.g00410.1.sm.mk Zpz_sc00164.1.g00420.1.am.mkhc Zpz_sc00165.1.g00030.1.sm.mkhc Zpz_sc00165.1.g00040.1.sm.mkhc Zpz_sc00165.1.g00170.1.am.mk Zpz_sc00165.1.g00190.1.sm.mkhc Zpz_sc00165.1.g00210.1.sm.mkhc Zpz_sc00165.1.g00470.1.sm.mkhc Zpz_sc00165.1.g00520.1.am.mk Zpz_sc00165.1.g00530.1.sm.mk Zpz_sc00166.1.g00020.1.sm.mk Zpz_sc00166.1.g00270.1.am.mk Zpz_sc00167.1.g00080.1.sm.mkhc Zpz_sc00167.1.g00130.1.am.mk Zpz_sc00167.1.g00210.1.am.mk Zpz_sc00167.1.g00220.1.am.mk Zpz_sc00168.1.g00030.1.sm.mkhc Zpz_sc00168.1.g00040.1.am.mk Zpz_sc00168.1.g00200.1.sm.mkhc Zpz_sc00168.1.g00220.1.am.mk Zpz_sc00168.1.g00280.1.sm.mk Zpz_sc00168.1.g00360.1.sm.mk
Zpz_sc00168.1.g00430.1.sm.mk Zpz_sc00168.1.g00530.1.sm.mkhc Zpz_sc00168.1.g00540.1.am.mk Zpz_sc00168.1.g00630.1.am.mk Zpz_sc00168.1.g00700.1.sm.mkhc Zpz_sc00169.1.g00020.1.am.mkhc Zpz_sc00169.1.g00040.1.am.mk Zpz_sc00169.1.g00060.1.sm.mk Zpz_sc00169.1.g00110.1.sm.mkhc Zpz_sc00169.1.g00140.1.am.mk Zpz_sc00169.1.g00180.1.am.mkhc Zpz_sc00171.1.g00020.1.am.mk Zpz_sc00171.1.g00040.1.am.mkhc Zpz_sc00171.1.g00130.1.sm.mk Zpz_sc00171.1.g00150.1.sm.mkhc Zpz_sc00171.1.g00180.1.am.mk Zpz_sc00171.1.g00200.1.sm.mkhc Zpz_sc00171.1.g00290.1.sm.mkhc Zpz_sc00171.1.g00500.1.sm.mkhc Zpz_sc00171.1.g00640.1.sm.mkhc Zpz_sc00172.1.g00030.1.sm.mkhc Zpz_sc00172.1.g00040.1.am.mk Zpz_sc00172.1.g00190.1.am.mk Zpz_sc00174.1.g00040.1.sm.mkhc Zpz_sc00174.1.g00190.1.sm.mk
Zpz_sc00174.1.g00270.1.am.mk Zpz_sc00174.1.g00330.1.sm.mkhc Zpz_sc00174.1.g00550.1.sm.mk Zpz_sc00174.1.g00620.1.sm.mkhc Zpz_sc00175.1.g00160.1.am.mk Zpz_sc00175.1.g00170.1.am.mk Zpz_sc00175.1.g00180.1.sm.mk Zpz_sc00175.1.g00420.1.sm.mk Zpz_sc00175.1.g00530.1.am.mk Zpz_sc00175.1.g00540.1.am.mkhc Zpz_sc00176.1.g00060.1.sm.mk Zpz_sc00179.1.g00150.1.sm.mk Zpz_sc00180.1.g00470.1.sm.mk Zpz_sc00181.1.g00140.1.am.mk Zpz_sc00181.1.g00150.1.sm.mkhc Zpz_sc00181.1.g00180.1.sm.mk Zpz_sc00181.1.g00260.1.sm.mk Zpz_sc00181.1.g00270.1.sm.mkhc Zpz_sc00181.1.g00340.1.am.mk Zpz_sc00181.1.g00350.1.sm.mk Zpz_sc00181.1.g00440.1.am.mk Zpz_sc00181.1.g00450.1.sm.mk Zpz_sc00182.1.g00030.1.sm.mkhc Zpz_sc00183.1.g00090.1.sm.mk Zpz_sc00183.1.g00180.1.sm.mkhc
Zpz_sc00186.1.g00220.1.am.mk Zpz_sc00187.1.g00470.1.am.mkhc Zpz_sc00187.1.g00650.1.am.mk Zpz_sc00188.1.g00050.1.am.mk Zpz_sc00188.1.g00060.1.am.mk Zpz_sc00188.1.g00280.1.sm.mk Zpz_sc00188.1.g00330.1.sm.mkhc Zpz_sc00188.1.g00510.1.sm.mkhc Zpz_sc00188.1.g00580.1.sm.mkhc Zpz_sc00188.1.g00590.1.am.mk Zpz_sc00188.1.g00600.1.am.mk Zpz_sc00189.1.g00120.1.am.mk Zpz_sc00189.1.g00130.1.sm.mk Zpz_sc00189.1.g00220.1.sm.mkhc Zpz_sc00190.1.g00040.1.sm.mk Zpz_sc00190.1.g00130.1.sm.mkhc Zpz_sc00190.1.g00170.1.am.mkhc Zpz_sc00190.1.g00280.1.sm.mkhc Zpz_sc00192.1.g00010.1.am.mk Zpz_sc00192.1.g00050.1.sm.mk Zpz_sc00192.1.g00280.1.sm.mk Zpz_sc00192.1.g00300.1.sm.mkhc Zpz_sc00192.1.g00430.1.sm.mk Zpz_sc00194.1.g00100.1.sm.mkhc Zpz_sc00194.1.g00110.1.am.mk
Zpz_sc00194.1.g00240.1.am.mk Zpz_sc00194.1.g00290.1.am.mk Zpz_sc00194.1.g00460.1.am.mk Zpz_sc00194.1.g00560.1.sm.mk Zpz_sc00196.1.g00180.1.am.mk Zpz_sc00196.1.g00250.1.sm.mk Zpz_sc00196.1.g00280.1.sm.mk Zpz_sc00196.1.g00340.1.am.mk Zpz_sc00196.1.g00500.1.sm.mkhc Zpz_sc00197.1.g00090.1.am.mk Zpz_sc00197.1.g00130.1.sm.mkhc Zpz_sc00197.1.g00160.1.sm.mkhc Zpz_sc00197.1.g00200.1.sm.mk Zpz_sc00197.1.g00300.1.sm.mkhc Zpz_sc00197.1.g00370.1.sm.mk Zpz_sc00197.1.g00490.1.am.mk Zpz_sc00200.1.g00030.1.sm.mkhc Zpz_sc00200.1.g00040.1.sm.mk Zpz_sc00200.1.g00190.1.sm.mk Zpz_sc00200.1.g00200.1.sm.mk Zpz_sc00200.1.g00260.1.sm.mkhc Zpz_sc00200.1.g00310.1.sm.mk Zpz_sc00200.1.g00360.1.am.mk Zpz_sc00200.1.g00390.1.am.mkhc Zpz_sc00200.1.g00440.1.sm.mkhc
Zpz_sc00201.1.g00010.1.sm.mk Zpz_sc00201.1.g00080.1.am.mk Zpz_sc00201.1.g00220.1.sm.mk Zpz_sc00206.1.g00030.1.sm.mkhc Zpz_sc00206.1.g00130.1.am.mk Zpz_sc00206.1.g00150.1.sm.mk Zpz_sc00206.1.g00170.1.sm.mkhc Zpz_sc00206.1.g00390.1.am.mk Zpz_sc00206.1.g00410.1.sm.mkhc Zpz_sc00206.1.g00420.1.sm.mkhc Zpz_sc00206.1.g00440.1.sm.mk Zpz_sc00206.1.g00530.1.am.mk Zpz_sc00208.1.g00110.1.sm.mk Zpz_sc00208.1.g00120.1.sm.mkhc Zpz_sc00208.1.g00280.1.sm.mkhc Zpz_sc00209.1.g00060.1.sm.mkhc Zpz_sc00209.1.g00140.1.am.mkhc Zpz_sc00209.1.g00190.1.am.mk Zpz_sc00209.1.g00220.1.am.mkhc Zpz_sc00209.1.g00230.1.am.mkhc Zpz_sc00209.1.g00240.1.sm.mk Zpz_sc00209.1.g00250.1.sm.mkhc Zpz_sc00209.1.g00270.1.sm.mk Zpz_sc00209.1.g00410.1.sm.mk Zpz_sc00210.1.g00150.1.am.mk
Zpz_sc00210.1.g00190.1.sm.mkhc Zpz_sc00210.1.g00350.1.sm.mk Zpz_sc00210.1.g00480.1.es.mkhc Zpz_sc00210.1.g00490.1.sm.mkhc Zpz_sc00210.1.g00510.1.sm.mk Zpz_sc00213.1.g00020.1.am.mk Zpz_sc00213.1.g00100.1.sm.mkhc Zpz_sc00214.1.g00150.1.sm.mkhc Zpz_sc00215.1.g00130.1.sm.mk Zpz_sc00217.1.g00040.1.sm.mkhc Zpz_sc00219.1.g00060.1.am.mk Zpz_sc00219.1.g00160.1.sm.mk Zpz_sc00220.1.g00030.1.sm.mkhc Zpz_sc00220.1.g00050.1.sm.mkhc Zpz_sc00220.1.g00190.1.sm.mk Zpz_sc00220.1.g00310.1.sm.mkhc Zpz_sc00220.1.g00320.1.sm.mk Zpz_sc00220.1.g00340.1.am.mk Zpz_sc00220.1.g00350.1.sm.mkhc Zpz_sc00221.1.g00050.1.sm.mk Zpz_sc00221.1.g00100.1.am.mkhc Zpz_sc00221.1.g00270.1.sm.mkhc Zpz_sc00222.1.g00060.1.sm.mk Zpz_sc00223.1.g00120.1.sm.mkhc Zpz_sc00223.1.g00180.1.am.mk
Zpz_sc00223.1.g00190.1.am.mkhc Zpz_sc00223.1.g00320.1.am.mk Zpz_sc00225.1.g00180.1.sm.mk Zpz_sc00226.1.g00010.1.am.mk Zpz_sc00226.1.g00220.1.am.mk Zpz_sc00227.1.g00150.1.sm.mkhc Zpz_sc00227.1.g00270.1.am.mk Zpz_sc00227.1.g00440.1.am.mk Zpz_sc00227.1.g00450.1.am.mk Zpz_sc00228.1.g00150.1.sm.mk Zpz_sc00228.1.g00170.1.am.mk Zpz_sc00228.1.g00240.1.sm.mk Zpz_sc00228.1.g00270.1.am.mk Zpz_sc00231.1.g00170.1.sm.mk Zpz_sc00232.1.g00080.1.sm.mkhc Zpz_sc00232.1.g00100.1.am.mk Zpz_sc00232.1.g00120.1.am.mk Zpz_sc00232.1.g00140.1.sm.mk Zpz_sc00232.1.g00360.1.sm.mkhc Zpz_sc00232.1.g00480.1.sm.mkhc Zpz_sc00232.1.g00540.1.sm.mkhc Zpz_sc00232.1.g00550.1.am.mk Zpz_sc00234.1.g00140.1.sm.mkhc Zpz_sc00234.1.g00150.1.sm.mkhc Zpz_sc00234.1.g00320.1.sm.mkhc
Zpz_sc00234.1.g00340.1.am.mk Zpz_sc00234.1.g00360.1.sm.mkhc Zpz_sc00234.1.g00450.1.sm.mk Zpz_sc00234.1.g00490.1.sm.mkhc Zpz_sc00234.1.g00510.1.es.mkhc Zpz_sc00235.1.g00070.1.sm.mk Zpz_sc00235.1.g00160.1.am.mk Zpz_sc00235.1.g00420.1.am.mk Zpz_sc00235.1.g00430.1.sm.mk Zpz_sc00235.1.g00540.1.am.mkhc Zpz_sc00236.1.g00290.1.am.mk Zpz_sc00236.1.g00300.1.sm.mk Zpz_sc00236.1.g00480.1.sm.mkhc Zpz_sc00237.1.g00560.1.am.mk Zpz_sc00237.1.g00600.1.am.mk Zpz_sc00237.1.g00610.1.am.mk Zpz_sc00238.1.g00060.1.sm.mkhc Zpz_sc00238.1.g00140.1.sm.mkhc Zpz_sc00238.1.g00260.1.am.mk Zpz_sc00238.1.g00290.1.sm.mkhc Zpz_sc00238.1.g00560.1.am.mk Zpz_sc00239.1.g00020.1.sm.mk Zpz_sc00239.1.g00190.1.sm.mkhc Zpz_sc00239.1.g00200.1.sm.mkhc Zpz_sc00239.1.g00310.1.sm.mk
Zpz_sc00239.1.g00420.1.am.mk Zpz_sc00240.1.g00130.1.sm.mk Zpz_sc00241.1.g00080.1.am.mk Zpz_sc00241.1.g00150.1.am.mk Zpz_sc00241.1.g00400.1.sm.mkhc Zpz_sc00242.1.g00060.1.am.mkhc Zpz_sc00242.1.g00070.1.am.mkhc Zpz_sc00242.1.g00140.1.am.mk Zpz_sc00242.1.g00200.1.sm.mkhc Zpz_sc00242.1.g00300.1.sm.mk Zpz_sc00242.1.g00380.1.sm.mkhc Zpz_sc00242.1.g00390.1.sm.mkhc Zpz_sc00243.1.g00100.1.am.mk Zpz_sc00243.1.g00110.1.am.mk Zpz_sc00243.1.g00170.1.am.mkhc Zpz_sc00243.1.g00180.1.sm.mk Zpz_sc00243.1.g00400.1.am.mk Zpz_sc00244.1.g00200.1.am.mk Zpz_sc00244.1.g00220.1.am.mk Zpz_sc00244.1.g00250.1.sm.mk Zpz_sc00244.1.g00260.1.am.mk Zpz_sc00244.1.g00280.1.sm.mk Zpz_sc00244.1.g00400.1.sm.mk Zpz_sc00245.1.g00110.1.sm.mkhc Zpz_sc00245.1.g00190.1.sm.mkhc
Zpz_sc00245.1.g00320.1.sm.mkhc Zpz_sc00246.1.g00200.1.am.mk Zpz_sc00246.1.g00240.1.am.mk Zpz_sc00246.1.g00250.1.am.mk Zpz_sc00246.1.g00290.1.am.mk Zpz_sc00246.1.g00530.1.am.mk Zpz_sc00249.1.g00130.1.am.mkhc Zpz_sc00249.1.g00140.1.am.mk Zpz_sc00251.1.g00240.1.sm.mkhc Zpz_sc00251.1.g00250.1.am.mkhc Zpz_sc00251.1.g00310.1.am.mk Zpz_sc00252.1.g00080.1.sm.mkhc Zpz_sc00252.1.g00160.1.sm.mkhc Zpz_sc00253.1.g00220.1.am.mk Zpz_sc00253.1.g00260.1.am.mk Zpz_sc00253.1.g00270.1.sm.mkhc Zpz_sc00253.1.g00300.1.am.mk Zpz_sc00253.1.g00370.1.am.mk Zpz_sc00253.1.g00390.1.sm.mkhc Zpz_sc00254.1.g00170.1.sm.mkhc Zpz_sc00257.1.g00030.1.sm.mk Zpz_sc00257.1.g00060.1.sm.mk Zpz_sc00257.1.g00150.1.sm.mkhc Zpz_sc00257.1.g00180.1.sm.mkhc Zpz_sc00257.1.g00270.1.am.mk
Zpz_sc00257.1.g00350.1.sm.mkhc Zpz_sc00257.1.g00450.1.am.mkhc Zpz_sc00258.1.g00230.1.sm.mkhc Zpz_sc00258.1.g00260.1.am.mk Zpz_sc00258.1.g00400.1.am.mk Zpz_sc00258.1.g00410.1.am.mk Zpz_sc00258.1.g00450.1.sm.mkhc Zpz_sc00258.1.g00500.1.sm.mkhc Zpz_sc00259.1.g00010.1.am.mk Zpz_sc00259.1.g00080.1.sm.mk Zpz_sc00259.1.g00240.1.sm.mk Zpz_sc00259.1.g00250.1.sm.mkhc Zpz_sc00260.1.g00060.1.am.mk Zpz_sc00260.1.g00110.1.sm.mkhc Zpz_sc00260.1.g00160.1.sm.mkhc Zpz_sc00261.1.g00060.1.am.mk Zpz_sc00261.1.g00330.1.sm.mk Zpz_sc00261.1.g00510.1.am.mk Zpz_sc00261.1.g00550.1.sm.mk Zpz_sc00262.1.g00040.1.sm.mk Zpz_sc00263.1.g00040.1.sm.mkhc Zpz_sc00263.1.g00050.1.am.mk Zpz_sc00263.1.g00220.1.am.mkhc Zpz_sc00263.1.g00320.1.am.mkhc Zpz_sc00263.1.g00410.1.sm.mkhc
Zpz_sc00264.1.g00260.1.sm.mkhc Zpz_sc00264.1.g00370.1.sm.mkhc Zpz_sc00264.1.g00410.1.am.mk Zpz_sc00265.1.g00040.1.sm.mkhc Zpz_sc00266.1.g00110.1.am.mk Zpz_sc00266.1.g00220.1.am.mk Zpz_sc00267.1.g00360.1.sm.mkhc Zpz_sc00267.1.g00380.1.am.mkhc Zpz_sc00267.1.g00410.1.am.mkhc Zpz_sc00268.1.g00090.1.am.mk Zpz_sc00268.1.g00200.1.sm.mk Zpz_sc00268.1.g00210.1.am.mk Zpz_sc00268.1.g00430.1.sm.mkhc Zpz_sc00269.1.g00270.1.sm.mkhc Zpz_sc00269.1.g00310.1.am.mk Zpz_sc00271.1.g00170.1.sm.mkhc Zpz_sc00274.1.g00010.1.am.mk Zpz_sc00274.1.g00080.1.sm.mkhc Zpz_sc00274.1.g00090.1.am.mk Zpz_sc00274.1.g00110.1.am.mkhc Zpz_sc00274.1.g00140.1.sm.mk Zpz_sc00275.1.g00060.1.sm.mkhc Zpz_sc00275.1.g00110.1.sm.mkhc Zpz_sc00275.1.g00130.1.am.mk Zpz_sc00275.1.g00190.1.sm.mk
Zpz_sc00275.1.g00290.1.sm.mk Zpz_sc00275.1.g00300.1.sm.mkhc Zpz_sc00275.1.g00310.1.am.mk Zpz_sc00275.1.g00450.1.sm.mkhc Zpz_sc00276.1.g00050.1.am.mk Zpz_sc00276.1.g00120.1.am.mkhc Zpz_sc00276.1.g00150.1.am.mkhc Zpz_sc00276.1.g00280.1.am.mk Zpz_sc00276.1.g00290.1.am.mk Zpz_sc00277.1.g00080.1.am.mk Zpz_sc00277.1.g00090.1.sm.mkhc Zpz_sc00277.1.g00100.1.sm.mkhc Zpz_sc00277.1.g00140.1.am.mkhc Zpz_sc00277.1.g00390.1.sm.mkhc Zpz_sc00277.1.g00420.1.sm.mk Zpz_sc00277.1.g00430.1.sm.mkhc Zpz_sc00278.1.g00040.1.sm.mkhc Zpz_sc00278.1.g00160.1.am.mk Zpz_sc00278.1.g00190.1.am.mkhc Zpz_sc00278.1.g00240.1.sm.mkhc Zpz_sc00278.1.g00440.1.am.mkhc Zpz_sc00279.1.g00110.1.sm.mkhc Zpz_sc00279.1.g00180.1.sm.mk Zpz_sc00279.1.g00280.1.sm.mkhc Zpz_sc00279.1.g00300.1.am.mk
Zpz_sc00279.1.g00590.1.sm.mk Zpz_sc00280.1.g00040.1.am.mk Zpz_sc00281.1.g00100.1.sm.mk Zpz_sc00281.1.g00240.1.am.mk Zpz_sc00281.1.g00570.1.sm.mkhc Zpz_sc00282.1.g00250.1.am.mk Zpz_sc00282.1.g00270.1.am.mk Zpz_sc00282.1.g00290.1.sm.mk Zpz_sc00282.1.g00300.1.sm.mkhc Zpz_sc00282.1.g00400.1.sm.mkhc Zpz_sc00283.1.g00160.1.sm.mk Zpz_sc00284.1.g00050.1.sm.mk Zpz_sc00284.1.g00250.1.sm.mkhc Zpz_sc00286.1.g00180.1.sm.mkhc Zpz_sc00286.1.g00210.1.sm.mk Zpz_sc00286.1.g00220.1.sm.mk Zpz_sc00286.1.g00240.1.sm.mkhc Zpz_sc00286.1.g00280.1.am.mk Zpz_sc00286.1.g00400.1.sm.mkhc Zpz_sc00286.1.g00500.1.sm.mkhc Zpz_sc00286.1.g00510.1.sm.mkhc Zpz_sc00287.1.g00200.1.sm.mkhc Zpz_sc00288.1.g00140.1.am.mk Zpz_sc00289.1.g00070.1.sm.mkhc Zpz_sc00289.1.g00080.1.sm.mkhc
Zpz_sc00289.1.g00320.1.sm.mkhc Zpz_sc00289.1.g00360.1.es.mkhc Zpz_sc00290.1.g00130.1.am.mk Zpz_sc00290.1.g00210.1.sm.mk Zpz_sc00291.1.g00080.1.sm.mkhc Zpz_sc00291.1.g00220.1.sm.mk Zpz_sc00292.1.g00030.1.sm.mkhc Zpz_sc00292.1.g00110.1.sm.mk Zpz_sc00292.1.g00350.1.sm.mk Zpz_sc00292.1.g00360.1.am.mkhc Zpz_sc00292.1.g00370.1.sm.mkhc Zpz_sc00293.1.g00170.1.am.mk Zpz_sc00294.1.g00190.1.sm.mkhc Zpz_sc00294.1.g00210.1.am.mkhc Zpz_sc00297.1.g00090.1.sm.mkhc Zpz_sc00297.1.g00160.1.sm.mk Zpz_sc00297.1.g00180.1.am.mk Zpz_sc00297.1.g00190.1.sm.mk Zpz_sc00298.1.g00080.1.am.mk Zpz_sc00298.1.g00160.1.sm.mkhc Zpz_sc00298.1.g00190.1.am.mk Zpz_sc00298.1.g00200.1.sm.mk Zpz_sc00298.1.g00220.1.sm.mkhc Zpz_sc00298.1.g00240.1.am.mkhc Zpz_sc00298.1.g00360.1.sm.mk
Zpz_sc00298.1.g00450.1.sm.mk Zpz_sc00300.1.g00030.1.sm.mkhc Zpz_sc00301.1.g00080.1.am.mkhc Zpz_sc00301.1.g00330.1.sm.mkhc Zpz_sc00301.1.g00340.1.sm.mk Zpz_sc00302.1.g00150.1.am.mk Zpz_sc00302.1.g00160.1.am.mk Zpz_sc00302.1.g00180.1.sm.mkhc Zpz_sc00302.1.g00210.1.am.mk Zpz_sc00302.1.g00320.1.sm.mkhc Zpz_sc00304.1.g00080.1.sm.mk Zpz_sc00304.1.g00120.1.sm.mkhc Zpz_sc00304.1.g00170.1.sm.mkhc Zpz_sc00304.1.g00200.1.am.mk Zpz_sc00304.1.g00370.1.am.mk Zpz_sc00306.1.g00210.1.sm.mkhc Zpz_sc00307.1.g00060.1.sm.mkhc Zpz_sc00307.1.g00200.1.am.mk Zpz_sc00309.1.g00030.1.sm.mkhc Zpz_sc00309.1.g00040.1.am.mk Zpz_sc00309.1.g00050.1.am.mk Zpz_sc00309.1.g00380.1.sm.mkhc Zpz_sc00309.1.g00450.1.sm.mkhc Zpz_sc00309.1.g00460.1.sm.mk Zpz_sc00310.1.g00210.1.am.mk
Zpz_sc00311.1.g00090.1.am.mk Zpz_sc00311.1.g00210.1.sm.mk Zpz_sc00311.1.g00280.1.am.mk Zpz_sc00312.1.g00350.1.am.mk Zpz_sc00313.1.g00110.1.am.mk Zpz_sc00313.1.g00160.1.sm.mkhc Zpz_sc00313.1.g00190.1.am.mk Zpz_sc00313.1.g00220.1.sm.mkhc Zpz_sc00314.1.g00040.1.sm.mk Zpz_sc00314.1.g00150.1.am.mk Zpz_sc00314.1.g00180.1.am.mk Zpz_sc00314.1.g00450.1.am.mk Zpz_sc00315.1.g00050.1.sm.mkhc Zpz_sc00315.1.g00060.1.am.mk Zpz_sc00315.1.g00070.1.sm.mkhc Zpz_sc00315.1.g00200.1.am.mkhc Zpz_sc00315.1.g00260.1.am.mkhc Zpz_sc00315.1.g00270.1.sm.mkhc Zpz_sc00315.1.g00310.1.am.mk Zpz_sc00315.1.g00390.1.sm.mkhc Zpz_sc00315.1.g00450.1.sm.mkhc Zpz_sc00316.1.g00020.1.sm.mk Zpz_sc00316.1.g00170.1.sm.mkhc Zpz_sc00316.1.g00360.1.am.mkhc Zpz_sc00318.1.g00050.1.sm.mk
Zpz_sc00318.1.g00160.1.sm.mkhc Zpz_sc00318.1.g00170.1.sm.mkhc Zpz_sc00318.1.g00280.1.sm.mkhc Zpz_sc00318.1.g00330.1.am.mkhc Zpz_sc00321.1.g00010.1.sm.mkhc Zpz_sc00321.1.g00120.1.am.mk Zpz_sc00321.1.g00130.1.am.mk Zpz_sc00322.1.g00060.1.sm.mk Zpz_sc00322.1.g00260.1.sm.mkhc Zpz_sc00322.1.g00570.1.sm.mkhc Zpz_sc00322.1.g00600.1.sm.mk Zpz_sc00327.1.g00040.1.sm.mk Zpz_sc00328.1.g00140.1.sm.mk Zpz_sc00328.1.g00150.1.am.mk Zpz_sc00329.1.g00150.1.am.mk Zpz_sc00332.1.g00170.1.sm.mkhc Zpz_sc00333.1.g00020.1.am.mk Zpz_sc00334.1.g00070.1.sm.mkhc Zpz_sc00336.1.g00120.1.sm.mkhc Zpz_sc00336.1.g00280.1.sm.mkhc Zpz_sc00336.1.g00440.1.sm.mkhc Zpz_sc00337.1.g00120.1.sm.mkhc Zpz_sc00337.1.g00140.1.sm.mk Zpz_sc00337.1.g00300.1.sm.mkhc Zpz_sc00337.1.g00320.1.sm.mk
Zpz_sc00338.1.g00170.1.sm.mkhc Zpz_sc00338.1.g00210.1.am.mk Zpz_sc00338.1.g00220.1.am.mkhc Zpz_sc00339.1.g00110.1.sm.mkhc Zpz_sc00339.1.g00120.1.sm.mkhc Zpz_sc00339.1.g00130.1.sm.mkhc Zpz_sc00339.1.g00170.1.sm.mkhc Zpz_sc00339.1.g00220.1.sm.mkhc Zpz_sc00339.1.g00260.1.sm.mk Zpz_sc00339.1.g00290.1.am.mk Zpz_sc00339.1.g00340.1.sm.mkhc Zpz_sc00339.1.g00350.1.am.mk Zpz_sc00340.1.g00010.1.sm.mkhc Zpz_sc00340.1.g00020.1.am.mk Zpz_sc00341.1.g00170.1.sm.mkhc Zpz_sc00341.1.g00380.1.am.mkhc Zpz_sc00342.1.g00030.1.sm.mk Zpz_sc00344.1.g00150.1.sm.mk Zpz_sc00344.1.g00290.1.sm.mkhc Zpz_sc00346.1.g00010.1.sm.mk Zpz_sc00346.1.g00090.1.sm.mkhc Zpz_sc00346.1.g00130.1.sm.mk Zpz_sc00346.1.g00140.1.sm.mk Zpz_sc00346.1.g00330.1.sm.mkhc Zpz_sc00346.1.g00340.1.sm.mk
Zpz_sc00346.1.g00350.1.sm.mk Zpz_sc00346.1.g00380.1.am.mk Zpz_sc00346.1.g00400.1.sm.mk Zpz_sc00346.1.g00410.1.sm.mk Zpz_sc00346.1.g00420.1.sm.mkhc Zpz_sc00346.1.g00540.1.am.mk Zpz_sc00347.1.g00040.1.am.mk Zpz_sc00347.1.g00050.1.am.mkhc Zpz_sc00349.1.g00040.1.am.mk Zpz_sc00349.1.g00280.1.sm.mkhc Zpz_sc00350.1.g00050.1.sm.mk Zpz_sc00350.1.g00060.1.am.mk Zpz_sc00350.1.g00100.1.sm.mk Zpz_sc00350.1.g00110.1.sm.mk Zpz_sc00350.1.g00140.1.sm.mkhc Zpz_sc00350.1.g00370.1.sm.mkhc Zpz_sc00350.1.g00380.1.sm.mkhc Zpz_sc00351.1.g00080.1.am.mk Zpz_sc00351.1.g00090.1.sm.mkhc Zpz_sc00351.1.g00150.1.sm.mk Zpz_sc00351.1.g00320.1.sm.mk Zpz_sc00351.1.g00330.1.am.mkhc Zpz_sc00352.1.g00200.1.sm.mkhc Zpz_sc00353.1.g00040.1.am.mk Zpz_sc00355.1.g00080.1.sm.mkhc
